# Sme2.5_04657.1_g00007.1 targets

Organism: Solanum melongena
Source: PlantRegMap
Method: promoter scan with the factor's binding motif, no further support

Genes with the motif in their promoter (751):
Sme2.5_06161.1_g00003.1 Sme2.5_01333.1_g00004.1 Sme2.5_02914.1_g00001.1 Sme2.5_05716.1_g00002.1 Sme2.5_05502.1_g00007.1 Sme2.5_00754.1_g00018.1 Sme2.5_01061.1_g00004.1 Sme2.5_00333.1_g00002.1 Sme2.5_00985.1_g00015.1 Sme2.5_08162.1_g00002.1 Sme2.5_03244.1_g00008.1 Sme2.5_01560.1_g00006.1 Sme2.5_01518.1_g00007.1 Sme2.5_16453.1_g00001.1 Sme2.5_00155.1_g00017.1 Sme2.5_05614.1_g00005.1 Sme2.5_01395.1_g00004.1 Sme2.5_01395.1_g00008.1 Sme2.5_00001.1_g00012.1 Sme2.5_00058.1_g00006.1 Sme2.5_03909.1_g00001.1 Sme2.5_00059.1_g00007.1 Sme2.5_02040.1_g00010.1 Sme2.5_16968.1_g00001.1 Sme2.5_06733.1_g00002.1
Sme2.5_02703.1_g00005.1 Sme2.5_04162.1_g00004.1 Sme2.5_04885.1_g00001.1 Sme2.5_10140.1_g00001.1 Sme2.5_11541.1_g00002.1 Sme2.5_00603.1_g00011.1 Sme2.5_07176.1_g00001.1 Sme2.5_01264.1_g00008.1 Sme2.5_00274.1_g00001.1 Sme2.5_16187.1_g00002.1 Sme2.5_07377.1_g00003.1 Sme2.5_07372.1_g00004.1 Sme2.5_00468.1_g00004.1 Sme2.5_05207.1_g00003.1 Sme2.5_07870.1_g00005.1 Sme2.5_00088.1_g00007.1 Sme2.5_07147.1_g00001.1 Sme2.5_09811.1_g00002.1 Sme2.5_00700.1_g00009.1 Sme2.5_03443.1_g00001.1 Sme2.5_01880.1_g00004.1 Sme2.5_00313.1_g00008.1 Sme2.5_06528.1_g00002.1 Sme2.5_01640.1_g00005.1 Sme2.5_01356.1_g00008.1
Sme2.5_00780.1_g00004.1 Sme2.5_00313.1_g00007.1 Sme2.5_10148.1_g00003.1 Sme2.5_01418.1_g00003.1 Sme2.5_01613.1_g00003.1 Sme2.5_00761.1_g00015.1 Sme2.5_05980.1_g00002.1 Sme2.5_06064.1_g00004.1 Sme2.5_02528.1_g00001.1 Sme2.5_05701.1_g00006.1 Sme2.5_00425.1_g00008.1 Sme2.5_00091.1_g00022.1 Sme2.5_03073.1_g00009.1 Sme2.5_01369.1_g00010.1 Sme2.5_05481.1_g00002.1 Sme2.5_02785.1_g00004.1 Sme2.5_00172.1_g00012.1 Sme2.5_00321.1_g00004.1 Sme2.5_01464.1_g00009.1 Sme2.5_00216.1_g00001.1 Sme2.5_03436.1_g00005.1 Sme2.5_07537.1_g00003.1 Sme2.5_01891.1_g00006.1 Sme2.5_04506.1_g00002.1 Sme2.5_00187.1_g00014.1
Sme2.5_06258.1_g00004.1 Sme2.5_06191.1_g00005.1 Sme2.5_04867.1_g00004.1 Sme2.5_00816.1_g00012.1 Sme2.5_00595.1_g00014.1 Sme2.5_05062.1_g00001.1 Sme2.5_02942.1_g00006.1 Sme2.5_00057.1_g00015.1 Sme2.5_13001.1_g00001.1 Sme2.5_16078.1_g00001.1 Sme2.5_00136.1_g00004.1 Sme2.5_00371.1_g00001.1 Sme2.5_07435.1_g00004.1 Sme2.5_02524.1_g00003.1 Sme2.5_00407.1_g00021.1 Sme2.5_00583.1_g00002.1 Sme2.5_00085.1_g00018.1 Sme2.5_02096.1_g00007.1 Sme2.5_04306.1_g00005.1 Sme2.5_02332.1_g00002.1 Sme2.5_15304.1_g00002.1 Sme2.5_04452.1_g00002.1 Sme2.5_01083.1_g00002.1 Sme2.5_20428.1_g00002.1 Sme2.5_00123.1_g00002.1
Sme2.5_02289.1_g00007.1 Sme2.5_13452.1_g00001.1 Sme2.5_01907.1_g00007.1 Sme2.5_00457.1_g00010.1 Sme2.5_06420.1_g00003.1 Sme2.5_14609.1_g00001.1 Sme2.5_01680.1_g00011.1 Sme2.5_00003.1_g00036.1 Sme2.5_00013.1_g00010.1 Sme2.5_00683.1_g00001.1 Sme2.5_08418.1_g00004.1 Sme2.5_04405.1_g00008.1 Sme2.5_18880.1_g00001.1 Sme2.5_07022.1_g00004.1 Sme2.5_02445.1_g00005.1 Sme2.5_12436.1_g00001.1 Sme2.5_00391.1_g00009.1 Sme2.5_04081.1_g00003.1 Sme2.5_01039.1_g00008.1 Sme2.5_04281.1_g00004.1 Sme2.5_05265.1_g00005.1 Sme2.5_21024.1_g00001.1 Sme2.5_00665.1_g00003.1 Sme2.5_00942.1_g00007.1 Sme2.5_00837.1_g00007.1
Sme2.5_01381.1_g00002.1 Sme2.5_07309.1_g00004.1 Sme2.5_11154.1_g00001.1 Sme2.5_00556.1_g00001.1 Sme2.5_13280.1_g00001.1 Sme2.5_01439.1_g00004.1 Sme2.5_05632.1_g00006.1 Sme2.5_05286.1_g00002.1 Sme2.5_00270.1_g00021.1 Sme2.5_05273.1_g00006.1 Sme2.5_02674.1_g00001.1 Sme2.5_06558.1_g00004.1 Sme2.5_10478.1_g00002.1 Sme2.5_01907.1_g00017.1 Sme2.5_05680.1_g00002.1 Sme2.5_01061.1_g00003.1 Sme2.5_03553.1_g00005.1 Sme2.5_03100.1_g00008.1 Sme2.5_01731.1_g00003.1 Sme2.5_10951.1_g00002.1 Sme2.5_17720.1_g00001.1 Sme2.5_00491.1_g00008.1 Sme2.5_01609.1_g00001.1 Sme2.5_25676.1_g00001.1 Sme2.5_24849.1_g00001.1
Sme2.5_00267.1_g00005.1 Sme2.5_10626.1_g00001.1 Sme2.5_04800.1_g00001.1 Sme2.5_05527.1_g00002.1 Sme2.5_01150.1_g00007.1 Sme2.5_09817.1_g00001.1 Sme2.5_02363.1_g00001.1 Sme2.5_02381.1_g00011.1 Sme2.5_00027.1_g00005.1 Sme2.5_04999.1_g00004.1 Sme2.5_07338.1_g00004.1 Sme2.5_00471.1_g00010.1 Sme2.5_16002.1_g00002.1 Sme2.5_13677.1_g00002.1 Sme2.5_07449.1_g00002.1 Sme2.5_04925.1_g00003.1 Sme2.5_03967.1_g00005.1 Sme2.5_00238.1_g00012.1 Sme2.5_04435.1_g00007.1 Sme2.5_01484.1_g00006.1 Sme2.5_01622.1_g00002.1 Sme2.5_14316.1_g00001.1 Sme2.5_08654.1_g00005.1 Sme2.5_03869.1_g00001.1 Sme2.5_03970.1_g00003.1
Sme2.5_02476.1_g00005.1 Sme2.5_10131.1_g00003.1 Sme2.5_01525.1_g00004.1 Sme2.5_11028.1_g00002.1 Sme2.5_01540.1_g00001.1 Sme2.5_10487.1_g00003.1 Sme2.5_01468.1_g00006.1 Sme2.5_05234.1_g00004.1 Sme2.5_00810.1_g00019.1 Sme2.5_04903.1_g00002.1 Sme2.5_01172.1_g00001.1 Sme2.5_00310.1_g00015.1 Sme2.5_20882.1_g00001.1 Sme2.5_04246.1_g00005.1 Sme2.5_23444.1_g00001.1 Sme2.5_01371.1_g00002.1 Sme2.5_00058.1_g00026.1 Sme2.5_00094.1_g00003.1 Sme2.5_05273.1_g00009.1 Sme2.5_01172.1_g00002.1 Sme2.5_03394.1_g00001.1 Sme2.5_00556.1_g00017.1 Sme2.5_11519.1_g00001.1 Sme2.5_02028.1_g00004.1 Sme2.5_00877.1_g00006.1
Sme2.5_30230.1_g00001.1 Sme2.5_03478.1_g00002.1 Sme2.5_02963.1_g00003.1 Sme2.5_01542.1_g00004.1 Sme2.5_21297.1_g00001.1 Sme2.5_13111.1_g00001.1 Sme2.5_02933.1_g00010.1 Sme2.5_00551.1_g00008.1 Sme2.5_02932.1_g00008.1 Sme2.5_02477.1_g00007.1 Sme2.5_32512.1_g00001.1 Sme2.5_00745.1_g00003.1 Sme2.5_04368.1_g00005.1 Sme2.5_01484.1_g00007.1 Sme2.5_01869.1_g00008.1 Sme2.5_17407.1_g00001.1 Sme2.5_00454.1_g00006.1 Sme2.5_03312.1_g00004.1 Sme2.5_01509.1_g00006.1 Sme2.5_09596.1_g00003.1 Sme2.5_02593.1_g00001.1 Sme2.5_01753.1_g00006.1 Sme2.5_01755.1_g00004.1 Sme2.5_04624.1_g00003.1 Sme2.5_00498.1_g00008.1
Sme2.5_02289.1_g00008.1 Sme2.5_00209.1_g00007.1 Sme2.5_08075.1_g00003.1 Sme2.5_04642.1_g00004.1 Sme2.5_13496.1_g00002.1 Sme2.5_01563.1_g00005.1 Sme2.5_10684.1_g00001.1 Sme2.5_03266.1_g00009.1 Sme2.5_06905.1_g00004.1 Sme2.5_01478.1_g00006.1 Sme2.5_01455.1_g00011.1 Sme2.5_00377.1_g00007.1 Sme2.5_00392.1_g00012.1 Sme2.5_08133.1_g00002.1 Sme2.5_06842.1_g00001.1 Sme2.5_01545.1_g00009.1 Sme2.5_00671.1_g00002.1 Sme2.5_00468.1_g00011.1 Sme2.5_00106.1_g00014.1 Sme2.5_00331.1_g00009.1 Sme2.5_00854.1_g00006.1 Sme2.5_15422.1_g00001.1 Sme2.5_02309.1_g00016.1 Sme2.5_00444.1_g00007.1 Sme2.5_02321.1_g00005.1
Sme2.5_03015.1_g00003.1 Sme2.5_00471.1_g00006.1 Sme2.5_05796.1_g00009.1 Sme2.5_06010.1_g00002.1 Sme2.5_02973.1_g00001.1 Sme2.5_02697.1_g00003.1 Sme2.5_01581.1_g00008.1 Sme2.5_00079.1_g00014.1 Sme2.5_06738.1_g00003.1 Sme2.5_02923.1_g00006.1 Sme2.5_01026.1_g00005.1 Sme2.5_07135.1_g00003.1 Sme2.5_01110.1_g00014.1 Sme2.5_02537.1_g00003.1 Sme2.5_09641.1_g00004.1 Sme2.5_00755.1_g00009.1 Sme2.5_02182.1_g00007.1 Sme2.5_06046.1_g00002.1 Sme2.5_05881.1_g00004.1 Sme2.5_02538.1_g00005.1 Sme2.5_00191.1_g00002.1 Sme2.5_00077.1_g00002.1 Sme2.5_05517.1_g00002.1 Sme2.5_12016.1_g00002.1 Sme2.5_00228.1_g00005.1
Sme2.5_03594.1_g00006.1 Sme2.5_11035.1_g00001.1 Sme2.5_03088.1_g00009.1 Sme2.5_01944.1_g00012.1 Sme2.5_00755.1_g00010.1 Sme2.5_08260.1_g00001.1 Sme2.5_00716.1_g00007.1 Sme2.5_01885.1_g00015.1 Sme2.5_02691.1_g00006.1 Sme2.5_00673.1_g00011.1 Sme2.5_02262.1_g00007.1 Sme2.5_08784.1_g00002.1 Sme2.5_01668.1_g00010.1 Sme2.5_04506.1_g00009.1 Sme2.5_06823.1_g00003.1 Sme2.5_07387.1_g00003.1 Sme2.5_05878.1_g00002.1 Sme2.5_04506.1_g00008.1 Sme2.5_03976.1_g00004.1 Sme2.5_04131.1_g00002.1 Sme2.5_00745.1_g00012.1 Sme2.5_03252.1_g00007.1 Sme2.5_02050.1_g00008.1 Sme2.5_00396.1_g00024.1 Sme2.5_00651.1_g00005.1
Sme2.5_01464.1_g00008.1 Sme2.5_08147.1_g00002.1 Sme2.5_00373.1_g00007.1 Sme2.5_04410.1_g00004.1 Sme2.5_09459.1_g00002.1 Sme2.5_14277.1_g00002.1 Sme2.5_10247.1_g00003.1 Sme2.5_02809.1_g00003.1 Sme2.5_02364.1_g00003.1 Sme2.5_00437.1_g00007.1 Sme2.5_02233.1_g00009.1 Sme2.5_01315.1_g00007.1 Sme2.5_05026.1_g00004.1 Sme2.5_07975.1_g00003.1 Sme2.5_00270.1_g00004.1 Sme2.5_00030.1_g00008.1 Sme2.5_00288.1_g00006.1 Sme2.5_04362.1_g00006.1 Sme2.5_01997.1_g00009.1 Sme2.5_04178.1_g00001.1 Sme2.5_02982.1_g00003.1 Sme2.5_02789.1_g00005.1 Sme2.5_07257.1_g00003.1 Sme2.5_01351.1_g00007.1 Sme2.5_00471.1_g00005.1
Sme2.5_15154.1_g00002.1 Sme2.5_01349.1_g00006.1 Sme2.5_01728.1_g00004.1 Sme2.5_02538.1_g00006.1 Sme2.5_19715.1_g00001.1 Sme2.5_00370.1_g00017.1 Sme2.5_00943.1_g00001.1 Sme2.5_21445.1_g00001.1 Sme2.5_03465.1_g00007.1 Sme2.5_06356.1_g00001.1 Sme2.5_01550.1_g00002.1 Sme2.5_05034.1_g00004.1 Sme2.5_07013.1_g00001.1 Sme2.5_04413.1_g00006.1 Sme2.5_09419.1_g00004.1 Sme2.5_00323.1_g00010.1 Sme2.5_03296.1_g00006.1 Sme2.5_24200.1_g00001.1 Sme2.5_04668.1_g00005.1 Sme2.5_00801.1_g00001.1 Sme2.5_02200.1_g00003.1 Sme2.5_04512.1_g00004.1 Sme2.5_22932.1_g00001.1 Sme2.5_09435.1_g00002.1 Sme2.5_07836.1_g00004.1
Sme2.5_03616.1_g00009.1 Sme2.5_00244.1_g00013.1 Sme2.5_08408.1_g00003.1 Sme2.5_04891.1_g00002.1 Sme2.5_03420.1_g00005.1 Sme2.5_09119.1_g00002.1 Sme2.5_03870.1_g00007.1 Sme2.5_01352.1_g00012.1 Sme2.5_00134.1_g00012.1 Sme2.5_15184.1_g00003.1 Sme2.5_02194.1_g00012.1 Sme2.5_03981.1_g00005.1 Sme2.5_04663.1_g00005.1 Sme2.5_06349.1_g00006.1 Sme2.5_03061.1_g00009.1 Sme2.5_00209.1_g00001.1 Sme2.5_19737.1_g00001.1 Sme2.5_03047.1_g00006.1 Sme2.5_00130.1_g00022.1 Sme2.5_05797.1_g00003.1 Sme2.5_02142.1_g00006.1 Sme2.5_00723.1_g00009.1 Sme2.5_00556.1_g00002.1 Sme2.5_02260.1_g00004.1 Sme2.5_16758.1_g00001.1
Sme2.5_01129.1_g00006.1 Sme2.5_06275.1_g00002.1 Sme2.5_07046.1_g00002.1 Sme2.5_04791.1_g00004.1 Sme2.5_00051.1_g00022.1 Sme2.5_00999.1_g00001.1 Sme2.5_31447.1_g00001.1 Sme2.5_00037.1_g00027.1 Sme2.5_05648.1_g00001.1 Sme2.5_00087.1_g00012.1 Sme2.5_03454.1_g00008.1 Sme2.5_00847.1_g00008.1 Sme2.5_14449.1_g00003.1 Sme2.5_07905.1_g00002.1 Sme2.5_00625.1_g00006.1 Sme2.5_00054.1_g00006.1 Sme2.5_04825.1_g00001.1 Sme2.5_00922.1_g00005.1 Sme2.5_08759.1_g00004.1 Sme2.5_07850.1_g00002.1 Sme2.5_00261.1_g00015.1 Sme2.5_05670.1_g00003.1 Sme2.5_00467.1_g00007.1 Sme2.5_07484.1_g00004.1 Sme2.5_01778.1_g00003.1
Sme2.5_00807.1_g00013.1 Sme2.5_08643.1_g00001.1 Sme2.5_02968.1_g00004.1 Sme2.5_05652.1_g00003.1 Sme2.5_06987.1_g00004.1 Sme2.5_00293.1_g00006.1 Sme2.5_04996.1_g00003.1 Sme2.5_00388.1_g00002.1 Sme2.5_04623.1_g00004.1 Sme2.5_06077.1_g00004.1 Sme2.5_00827.1_g00009.1 Sme2.5_05447.1_g00006.1 Sme2.5_00414.1_g00012.1 Sme2.5_03045.1_g00009.1 Sme2.5_06720.1_g00002.1 Sme2.5_02708.1_g00004.1 Sme2.5_00258.1_g00010.1 Sme2.5_00068.1_g00025.1 Sme2.5_02760.1_g00006.1 Sme2.5_05059.1_g00005.1 Sme2.5_00549.1_g00005.1 Sme2.5_09968.1_g00004.1 Sme2.5_03303.1_g00003.1 Sme2.5_01333.1_g00011.1 Sme2.5_03641.1_g00001.1
Sme2.5_01643.1_g00009.1 Sme2.5_00669.1_g00014.1 Sme2.5_13570.1_g00002.1 Sme2.5_00100.1_g00023.1 Sme2.5_01772.1_g00002.1 Sme2.5_00652.1_g00006.1 Sme2.5_04625.1_g00001.1 Sme2.5_03493.1_g00006.1 Sme2.5_12531.1_g00001.1 Sme2.5_00962.1_g00001.1 Sme2.5_06404.1_g00007.1 Sme2.5_24350.1_g00002.1 Sme2.5_05370.1_g00001.1 Sme2.5_01334.1_g00011.1 Sme2.5_01056.1_g00007.1 Sme2.5_03290.1_g00005.1 Sme2.5_03498.1_g00001.1 Sme2.5_00804.1_g00008.1 Sme2.5_10884.1_g00002.1 Sme2.5_03119.1_g00001.1 Sme2.5_03493.1_g00007.1 Sme2.5_09015.1_g00003.1 Sme2.5_12304.1_g00001.1 Sme2.5_15076.1_g00003.1 Sme2.5_02592.1_g00010.1
Sme2.5_21054.1_g00001.1 Sme2.5_04970.1_g00001.1 Sme2.5_04420.1_g00003.1 Sme2.5_09005.1_g00002.1 Sme2.5_13830.1_g00001.1 Sme2.5_10751.1_g00003.1 Sme2.5_13739.1_g00001.1 Sme2.5_04307.1_g00003.1 Sme2.5_06484.1_g00015.1 Sme2.5_09828.1_g00001.1 Sme2.5_01270.1_g00015.1 Sme2.5_02950.1_g00010.1 Sme2.5_09407.1_g00005.1 Sme2.5_03131.1_g00007.1 Sme2.5_00102.1_g00019.1 Sme2.5_02408.1_g00007.1 Sme2.5_00002.1_g00005.1 Sme2.5_21956.1_g00001.1 Sme2.5_01575.1_g00016.1 Sme2.5_09081.1_g00001.1 Sme2.5_05026.1_g00003.1 Sme2.5_03146.1_g00004.1 Sme2.5_02832.1_g00003.1 Sme2.5_03916.1_g00003.1 Sme2.5_04370.1_g00007.1
Sme2.5_00735.1_g00008.1 Sme2.5_01668.1_g00006.1 Sme2.5_00761.1_g00007.1 Sme2.5_00011.1_g00034.1 Sme2.5_03143.1_g00002.1 Sme2.5_13469.1_g00002.1 Sme2.5_00934.1_g00011.1 Sme2.5_00034.1_g00017.1 Sme2.5_13923.1_g00002.1 Sme2.5_09507.1_g00003.1 Sme2.5_02643.1_g00004.1 Sme2.5_00364.1_g00006.1 Sme2.5_02534.1_g00008.1 Sme2.5_03463.1_g00010.1 Sme2.5_02057.1_g00007.1 Sme2.5_00088.1_g00010.1 Sme2.5_01337.1_g00007.1 Sme2.5_04790.1_g00004.1 Sme2.5_01381.1_g00001.1 Sme2.5_05261.1_g00005.1 Sme2.5_00925.1_g00012.1 Sme2.5_12773.1_g00001.1 Sme2.5_00291.1_g00002.1 Sme2.5_00179.1_g00030.1 Sme2.5_02883.1_g00004.1
Sme2.5_08627.1_g00003.1 Sme2.5_27963.1_g00001.1 Sme2.5_20961.1_g00001.1 Sme2.5_13382.1_g00001.1 Sme2.5_00003.1_g00004.1 Sme2.5_00016.1_g00011.1 Sme2.5_02899.1_g00009.1 Sme2.5_07289.1_g00001.1 Sme2.5_00024.1_g00018.1 Sme2.5_01688.1_g00008.1 Sme2.5_00727.1_g00002.1 Sme2.5_19756.1_g00001.1 Sme2.5_13708.1_g00001.1 Sme2.5_01988.1_g00006.1 Sme2.5_00407.1_g00003.1 Sme2.5_19902.1_g00001.1 Sme2.5_01693.1_g00006.1 Sme2.5_05275.1_g00002.1 Sme2.5_02458.1_g00010.1 Sme2.5_11259.1_g00002.1 Sme2.5_04578.1_g00007.1 Sme2.5_05213.1_g00004.1 Sme2.5_07077.1_g00004.1 Sme2.5_06569.1_g00003.1 Sme2.5_05059.1_g00006.1
Sme2.5_04209.1_g00003.1 Sme2.5_19168.1_g00001.1 Sme2.5_01568.1_g00004.1 Sme2.5_00169.1_g00002.1 Sme2.5_01734.1_g00011.1 Sme2.5_01155.1_g00003.1 Sme2.5_01607.1_g00012.1 Sme2.5_01201.1_g00008.1 Sme2.5_00472.1_g00016.1 Sme2.5_01722.1_g00009.1 Sme2.5_01363.1_g00008.1 Sme2.5_20634.1_g00001.1 Sme2.5_00182.1_g00026.1 Sme2.5_04042.1_g00004.1 Sme2.5_00010.1_g00027.1 Sme2.5_07523.1_g00004.1 Sme2.5_09459.1_g00003.1 Sme2.5_10759.1_g00001.1 Sme2.5_11883.1_g00001.1 Sme2.5_00072.1_g00009.1 Sme2.5_00866.1_g00010.1 Sme2.5_00616.1_g00009.1 Sme2.5_04456.1_g00003.1 Sme2.5_01631.1_g00007.1 Sme2.5_02818.1_g00012.1
Sme2.5_11540.1_g00002.1 Sme2.5_05991.1_g00003.1 Sme2.5_05622.1_g00002.1 Sme2.5_06628.1_g00001.1 Sme2.5_02270.1_g00002.1 Sme2.5_07339.1_g00001.1 Sme2.5_07282.1_g00003.1 Sme2.5_02667.1_g00007.1 Sme2.5_00205.1_g00009.1 Sme2.5_00014.1_g00007.1 Sme2.5_07911.1_g00001.1 Sme2.5_00026.1_g00007.1 Sme2.5_00287.1_g00001.1 Sme2.5_07468.1_g00001.1 Sme2.5_11359.1_g00005.1 Sme2.5_00613.1_g00004.1 Sme2.5_02511.1_g00004.1 Sme2.5_01674.1_g00004.1 Sme2.5_03463.1_g00011.1 Sme2.5_21180.1_g00001.1 Sme2.5_09328.1_g00001.1 Sme2.5_05318.1_g00004.1 Sme2.5_03737.1_g00008.1 Sme2.5_03781.1_g00003.1 Sme2.5_24641.1_g00001.1
Sme2.5_00950.1_g00012.1 Sme2.5_06472.1_g00002.1 Sme2.5_00398.1_g00001.1 Sme2.5_02669.1_g00005.1 Sme2.5_03327.1_g00003.1 Sme2.5_15035.1_g00001.1 Sme2.5_11795.1_g00001.1 Sme2.5_00289.1_g00002.1 Sme2.5_07146.1_g00003.1 Sme2.5_02818.1_g00011.1 Sme2.5_01443.1_g00001.1 Sme2.5_04835.1_g00005.1 Sme2.5_08359.1_g00001.1 Sme2.5_20418.1_g00001.1 Sme2.5_03216.1_g00003.1 Sme2.5_02123.1_g00010.1 Sme2.5_07424.1_g00004.1 Sme2.5_00539.1_g00007.1 Sme2.5_02565.1_g00006.1 Sme2.5_00083.1_g00016.1 Sme2.5_01489.1_g00008.1 Sme2.5_08916.1_g00005.1 Sme2.5_05207.1_g00004.1 Sme2.5_00661.1_g00013.1 Sme2.5_01542.1_g00010.1
Sme2.5_10715.1_g00001.1 Sme2.5_04387.1_g00008.1 Sme2.5_00779.1_g00002.1 Sme2.5_00396.1_g00011.1 Sme2.5_00001.1_g00038.1 Sme2.5_15135.1_g00001.1 Sme2.5_07471.1_g00003.1 Sme2.5_00171.1_g00017.1 Sme2.5_06397.1_g00002.1 Sme2.5_03739.1_g00001.1 Sme2.5_05273.1_g00011.1 Sme2.5_04354.1_g00001.1 Sme2.5_08211.1_g00002.1 Sme2.5_00319.1_g00003.1 Sme2.5_00247.1_g00002.1 Sme2.5_04452.1_g00003.1 Sme2.5_03411.1_g00009.1 Sme2.5_02595.1_g00002.1 Sme2.5_05755.1_g00006.1 Sme2.5_05092.1_g00007.1 Sme2.5_00631.1_g00012.1 Sme2.5_02225.1_g00005.1 Sme2.5_07001.1_g00002.1 Sme2.5_01606.1_g00014.1 Sme2.5_16926.1_g00001.1
Sme2.5_00627.1_g00006.1 Sme2.5_02652.1_g00002.1 Sme2.5_08563.1_g00002.1 Sme2.5_00153.1_g00018.1 Sme2.5_06147.1_g00001.1 Sme2.5_10140.1_g00002.1 Sme2.5_00286.1_g00009.1 Sme2.5_12187.1_g00002.1 Sme2.5_04770.1_g00001.1 Sme2.5_09034.1_g00004.1 Sme2.5_11244.1_g00003.1 Sme2.5_05081.1_g00005.1 Sme2.5_02542.1_g00005.1 Sme2.5_18847.1_g00002.1 Sme2.5_02278.1_g00004.1 Sme2.5_00703.1_g00014.1 Sme2.5_03126.1_g00007.1 Sme2.5_00260.1_g00007.1 Sme2.5_06024.1_g00001.1 Sme2.5_14646.1_g00001.1 Sme2.5_00407.1_g00009.1 Sme2.5_08543.1_g00001.1 Sme2.5_00396.1_g00002.1 Sme2.5_17384.1_g00001.1 Sme2.5_09912.1_g00001.1
Sme2.5_04319.1_g00003.1 Sme2.5_03306.1_g00003.1 Sme2.5_01896.1_g00001.1 Sme2.5_03092.1_g00008.1 Sme2.5_01264.1_g00009.1 Sme2.5_06587.1_g00001.1 Sme2.5_03749.1_g00006.1 Sme2.5_07092.1_g00002.1 Sme2.5_02243.1_g00004.1 Sme2.5_03926.1_g00006.1 Sme2.5_06680.1_g00002.1 Sme2.5_01017.1_g00007.1 Sme2.5_00268.1_g00009.1 Sme2.5_05232.1_g00006.1 Sme2.5_17606.1_g00001.1 Sme2.5_01185.1_g00005.1 Sme2.5_24117.1_g00001.1 Sme2.5_18908.1_g00001.1 Sme2.5_03603.1_g00001.1 Sme2.5_03302.1_g00007.1 Sme2.5_01240.1_g00004.1 Sme2.5_03415.1_g00002.1 Sme2.5_13462.1_g00001.1 Sme2.5_03061.1_g00010.1 Sme2.5_02246.1_g00005.1
Sme2.5_00014.1_g00031.1 Sme2.5_00289.1_g00001.1 Sme2.5_02313.1_g00002.1 Sme2.5_00379.1_g00010.1 Sme2.5_01199.1_g00003.1 Sme2.5_09385.1_g00001.1 Sme2.5_07118.1_g00001.1 Sme2.5_00676.1_g00013.1 Sme2.5_00029.1_g00036.1 Sme2.5_01707.1_g00003.1 Sme2.5_04842.1_g00001.1 Sme2.5_15243.1_g00001.1 Sme2.5_01667.1_g00013.1 Sme2.5_04806.1_g00006.1 Sme2.5_07465.1_g00001.1 Sme2.5_02099.1_g00002.1 Sme2.5_16926.1_g00002.1 Sme2.5_04410.1_g00005.1 Sme2.5_03425.1_g00001.1 Sme2.5_02606.1_g00004.1 Sme2.5_20512.1_g00001.1 Sme2.5_02502.1_g00008.1 Sme2.5_05361.1_g00002.1 Sme2.5_01169.1_g00006.1 Sme2.5_12868.1_g00001.1
Sme2.5_00158.1_g00011.1 Sme2.5_03253.1_g00008.1 Sme2.5_14641.1_g00001.1 Sme2.5_00899.1_g00004.1 Sme2.5_01083.1_g00005.1 Sme2.5_29699.1_g00001.1 Sme2.5_00004.1_g00001.1 Sme2.5_00118.1_g00006.1 Sme2.5_01460.1_g00006.1 Sme2.5_02077.1_g00006.1 Sme2.5_00335.1_g00012.1 Sme2.5_04158.1_g00007.1 Sme2.5_02703.1_g00006.1 Sme2.5_02926.1_g00006.1 Sme2.5_04383.1_g00003.1 Sme2.5_09164.1_g00001.1 Sme2.5_06757.1_g00003.1 Sme2.5_06663.1_g00008.1 Sme2.5_21476.1_g00002.1 Sme2.5_00873.1_g00012.1 Sme2.5_00082.1_g00017.1 Sme2.5_05076.1_g00005.1 Sme2.5_06496.1_g00001.1 Sme2.5_12578.1_g00002.1 Sme2.5_03745.1_g00002.1
Sme2.5_07581.1_g00004.1 Sme2.5_17040.1_g00001.1 Sme2.5_08531.1_g00002.1 Sme2.5_05403.1_g00004.1 Sme2.5_01420.1_g00005.1 Sme2.5_05217.1_g00004.1 Sme2.5_00162.1_g00013.1 Sme2.5_12095.1_g00002.1 Sme2.5_01234.1_g00005.1 Sme2.5_10130.1_g00001.1 Sme2.5_01043.1_g00005.1 Sme2.5_03103.1_g00004.1 Sme2.5_13464.1_g00001.1 Sme2.5_10323.1_g00001.1 Sme2.5_01441.1_g00007.1 Sme2.5_02471.1_g00007.1 Sme2.5_01885.1_g00003.1 Sme2.5_29724.1_g00001.1 Sme2.5_02765.1_g00004.1 Sme2.5_06720.1_g00001.1 Sme2.5_02584.1_g00007.1 Sme2.5_01327.1_g00006.1 Sme2.5_02134.1_g00002.1 Sme2.5_05991.1_g00007.1 Sme2.5_19487.1_g00001.1
Sme2.5_00270.1_g00003.1
